# Glycolysis / Gluconeogenesis - Spiroplasma apis
KEGG pathway sapi00010
Organism: Spiroplasma apis (Prokaryotes > Bacteria > Mycoplasmatota > Spiroplasma)
The steps and any description are KEGG's general ones. This genome's genes are matched to them by orthology.
Class: Metabolism > Carbohydrate metabolism

[Glycolysis (Embden-Meyerhof pathway), glucose => pyruvate (module M00001, complete in this genome)]
1) alpha-D-Glucose => alpha-D-Glucose 6-phosphate. ATP + alpha-D-Glucose <=> ADP + alpha-D-Glucose 6-phosphate (R01786, EC 2.7.1.2). Catalysed by glucokinase: SAPIS_v1c01680, glk1 (SAPIS_v1c05680), glk2 (SAPIS_v1c07910).
2) alpha-D-Glucose 6-phosphate <=> D-Fructose 6-phosphate (R13199, EC 5.3.1.9). Catalysed by glucose-6-phosphate isomerase: pgi (SAPIS_v1c07640).
3) D-Fructose 6-phosphate => D-Fructose 1,6-bisphosphate. ATP + D-Fructose 6-phosphate <=> ADP + D-Fructose 1,6-bisphosphate (R00756, EC 2.7.1.11). Catalysed by 6-phosphofructokinase 1: pfkA (SAPIS_v1c01810).
4) D-Fructose 1,6-bisphosphate <=> Glycerone phosphate + D-Glyceraldehyde 3-phosphate (R01068, EC 4.1.2.13). Catalysed by fructose-bisphosphate aldolase, class II: fbaA (SAPIS_v1c09660).
5) Glycerone phosphate <=> D-Glyceraldehyde 3-phosphate. D-Glyceraldehyde 3-phosphate <=> Glycerone phosphate (R01015, EC 5.3.1.1). Catalysed by triosephosphate isomerase (TIM): tpiA (SAPIS_v1c01450).
6) D-Glyceraldehyde 3-phosphate <=> 3-Phospho-D-glyceroyl phosphate. D-Glyceraldehyde 3-phosphate + Orthophosphate + NAD+ <=> 3-Phospho-D-glyceroyl phosphate + NADH + H+ (R01061, EC 1.2.1.12). Catalysed by glyceraldehyde 3-phosphate dehydrogenase (phosphorylating): gap (SAPIS_v1c08520).
7) 3-Phospho-D-glyceroyl phosphate <=> 3-Phospho-D-glycerate. ATP + 3-Phospho-D-glycerate <=> ADP + 3-Phospho-D-glyceroyl phosphate (R01512, EC 2.7.2.3). Catalysed by phosphoglycerate kinase: pgk (SAPIS_v1c08500).
8) 3-Phospho-D-glycerate <=> 2-Phospho-D-glycerate. 2-Phospho-D-glycerate <=> 3-Phospho-D-glycerate (R01518, EC 5.4.2.12). Catalysed by 2,3-bisphosphoglycerate-independent phosphoglycerate mutase: pgm (SAPIS_v1c01470).
9) 2-Phospho-D-glycerate <=> Phosphoenolpyruvate. 2-Phospho-D-glycerate <=> Phosphoenolpyruvate + H2O (R00658, EC 4.2.1.11). Catalysed by enolase 1/2/3: eno (SAPIS_v1c01770).
10) Phosphoenolpyruvate => Pyruvate. ATP + Pyruvate <=> ADP + Phosphoenolpyruvate (R00200, EC 2.7.1.40). Catalysed by pyruvate kinase: pyk1 (SAPIS_v1c01820), pyk2 (SAPIS_v1c01910).

[Pyruvate oxidation, pyruvate => acetyl-CoA (module M00307, complete in this genome)]
1) Pyruvate + Thiamin diphosphate => 2-(alpha-Hydroxyethyl)thiamine diphosphate. Pyruvate + Thiamin diphosphate <=> 2-(alpha-Hydroxyethyl)thiamine diphosphate + CO2 (R00014, EC 1.2.4.1). Catalysed by pyruvate dehydrogenase E1 component subunit alpha: pdhA (SAPIS_v1c09400); pyruvate dehydrogenase E1 component subunit beta: pdhB (SAPIS_v1c09390).
2) 2-(alpha-Hydroxyethyl)thiamine diphosphate + Enzyme N6-(lipoyl)lysine <=> [Dihydrolipoyllysine-residue acetyltransferase] S-acetyldihydrolipoyllysine + Thiamin diphosphate (R03270, EC 1.2.4.1). Catalysed by pyruvate dehydrogenase E1 component subunit alpha: pdhA; pyruvate dehydrogenase E1 component subunit beta: pdhB.
3) [Dihydrolipoyllysine-residue acetyltransferase] S-acetyldihydrolipoyllysine <=> Acetyl-CoA + Enzyme N6-(dihydrolipoyl)lysine. Acetyl-CoA + Enzyme N6-(dihydrolipoyl)lysine <=> CoA + [Dihydrolipoyllysine-residue acetyltransferase] S-acetyldihydrolipoyllysine (R02569, EC 2.3.1.12). Catalysed by pyruvate dehydrogenase E2 component (dihydrolipoyllysine-residue acetyltransferase): pdhC (SAPIS_v1c09380).
* Alternative to steps 1-3: Pyruvate => Acetyl-CoA. Pyruvate + CoA + NAD+ <=> Acetyl-CoA + CO2 + NADH + H+ (R00209, EC 1.2.1.104). Catalysed by pyruvate dehydrogenase E1 component subunit alpha: pdhA; pyruvate dehydrogenase E1 component subunit beta: pdhB; dihydrolipoyl dehydrogenase: pdhD (SAPIS_v1c09370); pyruvate dehydrogenase E2 component (dihydrolipoyllysine-residue acetyltransferase): pdhC.
4) Enzyme N6-(dihydrolipoyl)lysine <=> Enzyme N6-(lipoyl)lysine. Enzyme N6-(dihydrolipoyl)lysine + NAD+ <=> Enzyme N6-(lipoyl)lysine + NADH + H+ (R07618, EC 1.8.1.4). Catalysed by dihydrolipoyl dehydrogenase: pdhD.

[Further reactions]
* D-Fructose 1,6-bisphosphate => D-Fructose 6-phosphate. D-Fructose 1,6-bisphosphate + H2O <=> D-Fructose 6-phosphate + Orthophosphate (R00762, EC 3.1.3.11). Catalysed by fructose-1,6-bisphosphatase II: glpX (SAPIS_v1c02910).
* beta-D-Glucose => beta-D-Glucose 6-phosphate. ATP + beta-D-Glucose <=> ADP + beta-D-Glucose 6-phosphate (R01600, EC 2.7.1.2). Catalysed by glucokinase: SAPIS_v1c01680, glk1, glk2.
* alpha-D-Glucose 6-phosphate <=> beta-D-Glucose 6-phosphate (R02739, EC 5.3.1.9). Catalysed by glucose-6-phosphate isomerase: pgi.
* alpha-D-Glucose 6-phosphate <=> beta-D-Fructose 6-phosphate (R02740, EC 5.3.1.9). Catalysed by glucose-6-phosphate isomerase: pgi.
* D-Glyceraldehyde 3-phosphate => 3-Phospho-D-glycerate. D-Glyceraldehyde 3-phosphate + NADP+ + H2O <=> 3-Phospho-D-glycerate + NADPH + H+ (R01058, EC 1.2.1.9). Catalysed by glyceraldehyde-3-phosphate dehydrogenase (NADP+): gapN (SAPIS_v1c07600).
* (S)-Lactate <=> Pyruvate. (S)-Lactate + NAD+ <=> Pyruvate + NADH + H+ (R00703, EC 1.1.1.27). Catalysed by L-lactate dehydrogenase: ldh (SAPIS_v1c00750).
* Ethanol <=> Acetaldehyde. Ethanol + NAD+ <=> Acetaldehyde + NADH + H+ (R00754, EC 1.1.1.1). Catalysed by acetaldehyde dehydrogenase / alcohol dehydrogenase: adhE (SAPIS_v1c08910).
* D-Glucose 1-phosphate <=> alpha-D-Glucose 6-phosphate (R00959, EC 5.4.2.2). Catalysed by phosphoglucomutase: manB (SAPIS_v1c03230).
* D-Glucose => alpha-D-Glucose 6-phosphate. Protein N(pi)-phospho-L-histidine + D-Glucose <=> Protein histidine + alpha-D-Glucose 6-phosphate (R02738, EC 2.7.1.199). Catalysed by sugar PTS system EIIA component: crr (SAPIS_v1c01040); glucose PTS system EIICB or EIICBA component: ptsG1 (SAPIS_v1c00740), ptsG2 (SAPIS_v1c05500); maltose/glucose PTS system EIICB component: malX (SAPIS_v1c08270).
* Salicin => Salicin 6-phosphate. Protein N(pi)-phospho-L-histidine + Salicin <=> Protein histidine + Salicin 6-phosphate (R04394, EC 2.7.1.-). Catalysed by sugar PTS system EIIA component: crr.
* Salicin 6-phosphate => beta-D-Glucose 6-phosphate. Salicin 6-phosphate + H2O <=> Salicyl alcohol + beta-D-Glucose 6-phosphate (R05134, EC 3.2.1.86). Catalysed by 6-phospho-beta-glucosidase: bgl (SAPIS_v1c04260), bgl1 (SAPIS_v1c05230), bgl2 (SAPIS_v1c07960), bglC (SAPIS_v1c07980).
* Arbutin => Arbutin 6-phosphate. Protein N(pi)-phospho-L-histidine + Arbutin <=> Protein histidine + Arbutin 6-phosphate (R05132, EC 2.7.1.-). Catalysed by sugar PTS system EIIA component: crr.
* Arbutin 6-phosphate => beta-D-Glucose 6-phosphate. Arbutin 6-phosphate + H2O <=> Hydroquinone + beta-D-Glucose 6-phosphate (R05133, EC 3.2.1.86). Catalysed by 6-phospho-beta-glucosidase: bgl, bgl1, bgl2, bglC.

[Modules complete in this genome]
* Glycolysis, core module involving three-carbon compounds (M00002)
* Glycolysis (Embden-Meyerhof pathway), glucose => pyruvate (M00001)
* Pyruvate oxidation, pyruvate => acetyl-CoA (M00307)
